Organism: Alloalcanivorax dieselolei B5, genome GCF_000300005.1 (Gammaproteobacteria); 10 of 11 orthologous groups of one pathway present.

- IlvA, Threonine deaminase (COG1171; EC 4.3.1.19): B5T_RS01380 (WP_014992647.1, 505 aa)
  L-threonine = 2-oxobutanoate + NH4(+)
- IlvB, Acetolactate synthase large subunit (COG0028; EC 2.2.1.6): B5T_RS14090 (WP_014995187.1, 547 aa), B5T_RS16215 (WP_014995609.1, 547 aa), B5T_RS18300 (WP_014996019.1, 573 aa)
  2 pyruvate + H(+) = (2S)-2-acetolactate + CO2
- IlvH, Acetolactate synthase small subunit (COG0440; EC 2.2.1.6): B5T_RS18295 (WP_014996018.1, 163 aa)
  2 pyruvate + H(+) = (2S)-2-acetolactate + CO2
- IlvC, Ketol-acid reductoisomerase (COG0059; EC 1.1.1.86): B5T_RS18270 (WP_080531519.1, 365 aa)
  (1) (2R)-2,3-dihydroxy-3-methylbutanoate + NADP(+) = (2S)-2-acetolactate + NADPH + H(+). (2) (2R,3R)-2,3-dihydroxy-3-methylpentanoate + NADP(+) = (S)-2-ethyl-2-hydroxy-3-oxobutanoate + NADPH + H(+)
- IlvD, Dihydroxyacid dehydratase (COG0129; EC 4.2.1.9): B5T_RS02475 (WP_014992874.1, 558 aa), B5T_RS19835 (WP_014996307.1, 615 aa)
  (2R)-2,3-dihydroxy-3-methylbutanoate = 3-methyl-2-oxobutanoate + H2O
- LeuA, Isopropylmalate synthase (COG0119; EC 2.3.3.13): B5T_RS00465 (WP_014992463.1, 307 aa), B5T_RS12530 (WP_014994878.1, 570 aa), B5T_RS17030 (WP_014995773.1, 515 aa), B5T_RS19565 (WP_014996253.1, 557 aa)
  3-methyl-2-oxobutanoate + acetyl-CoA + H2O = (2S)-2-isopropylmalate + CoA + H(+)
- LeuC, 3-isopropylmalate dehydratase large subunit (COG0065; EC 4.2.1.33): B5T_RS13050 (WP_014994979.1, 470 aa), B5T_RS15260 (WP_041717636.1, 480 aa)
  (2R,3S)-3-isopropylmalate = (2S)-2-isopropylmalate
- LeuD, 3-isopropylmalate dehydratase small subunit (COG0066; EC 4.2.1.33): B5T_RS13045 (WP_014994978.1, 217 aa), B5T_RS15255 (WP_014995424.1, 202 aa)
  (2R,3S)-3-isopropylmalate = (2S)-2-isopropylmalate
- IlvE, Branched-chain amino acid aminotransferase (COG0115; EC 2.6.1.42): B5T_RS03155 (WP_022997182.1, 307 aa), B5T_RS05295 (WP_014993440.1, 287 aa), B5T_RS07065 (WP_014993799.1, 271 aa), B5T_RS13480 (WP_014995063.1, 262 aa)
  L-leucine + 2-oxoglutarate = 4-methyl-2-oxopentanoate + L-glutamate
- AspB, Alanine aminotransferase (COG0436; EC 2.6.1.2): B5T_RS01980 (WP_014992775.1, 426 aa), B5T_RS06980 (WP_014993782.1, 397 aa), B5T_RS08640 (WP_014994111.1, 396 aa), B5T_RS09425 (WP_014994265.1, 393 aa), B5T_RS12930 (WP_014994955.1, 409 aa), B5T_RS18140 (WP_014995996.1, 398 aa), B5T_RS19025 (WP_229682912.1, 388 aa)
  L-alanine + 2-oxoglutarate = pyruvate + L-glutamate
Not found in this genome: TyrB (COG1448)

Pathway or system: Isoleucine, leucine, valine biosynthesis.
